Fatty acid beta-oxidation in Metallosphaera yellowstonensis MK1

Class: Lipid metabolism. Proteins placed by automatic annotation (unreviewed entries).

Other members. Genes: MetMK1DRAFT_00017940 (H2C5H1)
